Pathway: alpha-Linolenic acid metabolism - Thalassospira sp. GO-4
KEGG pathway thgo00592
Organism: Thalassospira sp. GO-4 (Prokaryotes > Bacteria > Alphaproteobacteria > Thalassospira)
The steps and any description are KEGG's general ones. This genome's genes are matched to them by orthology.
Class: Metabolism > Lipid metabolism

## Reactions
  3-Oxo-OPC8-CoA => OPC6-CoA. OPC6-CoA + Acetyl-CoA <=> CoA + 3-Oxo-OPC8-CoA (R07891, EC 2.3.1.16). Catalysed by acetyl-CoA acyltransferase: M9H61_14920.
  3-Oxo-OPC6-CoA => OPC4-CoA. OPC4-CoA + Acetyl-CoA <=> CoA + 3-Oxo-OPC6-CoA (R07895, EC 2.3.1.16). Catalysed by acetyl-CoA acyltransferase: M9H61_14920.
  3-Oxo-OPC4-CoA => (+)-7-Isojasmonic acid CoA. (+)-7-Isojasmonic acid CoA + Acetyl-CoA <=> CoA + 3-Oxo-OPC4-CoA (R07899, EC 2.3.1.16). Catalysed by acetyl-CoA acyltransferase: M9H61_14920.
